Pathway: Starch and sucrose metabolism - Brucella suis 1330
KEGG pathway bms00500
Organism: Brucella suis 1330 (Prokaryotes > Bacteria > Alphaproteobacteria > Brucella)
Genes are placed on KEGG's reference pathway by orthology. The organism may not use every step.
Class: Metabolism > Carbohydrate metabolism

## Reactions
D-Glucose 1-phosphate => UDP-glucose. UTP + D-Glucose 1-phosphate <=> Diphosphate + UDP-glucose (R00289, EC 2.7.7.9). Catalysed by UTP--glucose-1-phosphate uridylyltransferase: galU (BRA0071).
D-Glucose 1-phosphate <=> D-Glucose 6-phosphate (R08639, EC 5.4.2.2). Catalysed by phosphoglucomutase: pgm (BR0058).
D-Glucose 1-phosphate => CDP-glucose. CTP + D-Glucose 1-phosphate <=> Diphosphate + CDP-glucose (R00956, EC 2.7.7.33). Catalysed by glucose-1-phosphate cytidylyltransferase: BRA0439.
D-Glucose => D-Glucose 6-phosphate. ATP + D-Glucose <=> ADP + D-Glucose 6-phosphate (R00299, EC 2.7.1.2). Catalysed by glucokinase: glk (BRA1049).
D-Glucose 6-phosphate <=> D-Fructose 6-phosphate (R00771, EC 5.3.1.9). Catalysed by glucose-6-phosphate isomerase: pgi (BR0285).
D-Fructose => D-Fructose 6-phosphate. ATP + D-Fructose <=> ADP + D-Fructose 6-phosphate (R00760, EC 2.7.1.4). Catalysed by fructokinase: cscK (BR0115).
